Organism: Roseibium aggregatum. Proteins placed by automatic annotation (unreviewed entries).

Sub-pathway: D-glyceraldehyde 3-phosphate and glycerone phosphate from D-glucose
Step 2 of 4: glucose-6-phosphate isomerase (EC 5.3.1.9). Genes: pgi (LAL4801_01681, A0A0M6XZF5)
  alpha-D-glucose 6-phosphate = beta-D-fructose 6-phosphate [RHEA:11816]
Step 4 of 4: fructose-bisphosphate aldolase (EC 4.1.2.13). Genes: fda_1 (LAL4801_05308, A0A0M6YAY2), fda_2 (LAL4801_05584, A0A0M6YC86)
  beta-D-fructose 1,6-bisphosphate = D-glyceraldehyde 3-phosphate + dihydroxyacetone phosphate [RHEA:14729]

Sub-pathway: D-glyceraldehyde 3-phosphate from glycerone phosphate
Step 1 of 1: triose-phosphate isomerase (EC 5.3.1.1). Genes: tpiA_1 (LAL4801_00815, A0A0M6XY93), tpiA_2 (LAL4801_05305, A0A0M6Y9S4)
  D-glyceraldehyde 3-phosphate = dihydroxyacetone phosphate [RHEA:18585]

Sub-pathway: pyruvate from D-glyceraldehyde 3-phosphate
Step 2 of 5: phosphoglycerate kinase (EC 2.7.2.3). Genes: pgk (LAL4801_05586, A0A0M6YAL4)
  (2R)-3-phosphoglycerate + ATP = (2R)-3-phospho-glyceroyl phosphate + ADP [RHEA:14801]
Step 3 of 5: phosphoglycerate mutase (2,3-diphosphoglycerate-dependent) (EC 5.4.2.11); phosphoglycerate mutase (2,3-diphosphoglycerate-independent) (EC 5.4.2.12). Genes: gpmA_2 (LAL4801_02758, A0A0M6Y2K2)
  (2R)-2-phosphoglycerate = (2R)-3-phosphoglycerate [RHEA:15901]
Step 4 of 5: phosphopyruvate hydratase (EC 4.2.1.11). Genes: eno (LAL4801_00707, A0A0M6XWQ5)
  (2R)-2-phosphoglycerate = phosphoenolpyruvate + H2O [RHEA:10164]
Step 5 of 5: pyruvate kinase (EC 2.7.1.40). Genes: ttuE (LAL4801_05542, A0A0M6YDH7)
  pyruvate + ATP = phosphoenolpyruvate + ADP + H(+) [RHEA:18157]

Pathway: glycolysis (carbohydrate degradation) in Roseibium aggregatum.
